L-isoleucine biosynthesis in Pseudidiomarina gelatinasegens

Class: Amino-acid biosynthesis. Proteins placed by automatic annotation (unreviewed entries).

Sub-pathway: L-isoleucine from 2-oxobutanoate
Step 4 of 4: branched-chain-amino-acid transaminase (EC 2.6.1.42). Genes: EGC76_07700 (A0A443YZ79)
  L-isoleucine + 2-oxoglutarate = (S)-3-methyl-2-oxopentanoate + L-glutamate [RHEA:24801]
  L-valine + 2-oxoglutarate = 3-methyl-2-oxobutanoate + L-glutamate [RHEA:24813]
  L-leucine + 2-oxoglutarate = 4-methyl-2-oxopentanoate + L-glutamate [RHEA:18321]
